Organism: Mucisphaera calidilacus. Proteins placed by automatic annotation (unreviewed entries).

Member: 3-deoxy-8-phosphooctulonate synthase (EC 2.5.1.55). Genes: kdsA (Pan265_22580, A0A518BZI7)
  D-arabinose 5-phosphate + phosphoenolpyruvate + H2O = 3-deoxy-alpha-D-manno-2-octulosonate-8-phosphate + phosphate [RHEA:14053]

Pathway: lipopolysaccharide biosynthesis (bacterial outer membrane biogenesis) in Mucisphaera calidilacus.
